Escherichia coli NCTC10537
==========================

Carbohydrate-active enzymes of this genome, by CAZy family (locus or protein name [GenBank protein]).
Taxonomy ID: 562
Lineage: cellular organisms; Bacteria; Pseudomonadati; Pseudomonadota; Gammaproteobacteria; Enterobacterales; Enterobacteriaceae; Escherichia
Glycoside Hydrolases (GH) in 46 proteins; GlycosylTransferases (GT) in 42 proteins; Carbohydrate Esterases (CE) in 6 proteins; Carbohydrate-Binding Modules (CBM) in 9 proteins

GH1
  NCTC10537_01073 (AscB) [VED39605.1]
  NCTC10537_00892 (BglA) [VED39433.1]
  NCTC10537_04502 (Bglh_1) [VED45070.1]
GH2
  NCTC10537_02093 (UidA) [VED40564.1]
  NCTC10537_00673 (EbgA) [VED39224.1]
  NCTC10537_03437 (LacZ) [VED43027.1]
GH3
  NCTC10537_01609 (BglX) [VED40112.1]
  NCTC10537_02599 (NagZ) [VED41272.1]
GH4
  NCTC10537_01965 (CelF) [VED40444.1]
  NCTC10537_04059 (MelA) [VED44295.1]
  NCTC10537_00021 (AglB) [VED38603.1]
GH8
  NCTC10537_00212 (YhjM) [VED38783.1]
GH13
  NCTC10537_03934 (TreC) [VED44057.1]
  NCTC10537_02401 (GtfA) [VED40904.1]
  NCTC10537_00162 (MalS) [VED38740.1]
GH23
  NCTC10537_00832 (MltC) [VED39375.1]
  NCTC10537_03764 (SlT) [VED43763.1]
  NCTC10537_01202 (MltF) [VED39719.1]
  NCTC10537_02532 (EmtA) [VED41142.1]
GH23+CBM50+CBM50
  NCTC10537_03537 (MltD) [VED43284.1]
GH24
  NCTC10537_02349 (YdfQ) [VED40810.1]
  NCTC10537_02162 [VED40631.1]
  NCTC10537_03226 [VED42463.1]
GH25
  NCTC10537_01640 (YegX) [VED40141.1]
GH31
  NCTC10537_00066 (Yici_1) [VED38645.1]
  NCTC10537_04319 (Yici_2) [VED44764.1]
  NCTC10537_00059 (Aec37) [VED38639.1]
GH37
  NCTC10537_00224 (TreF) [VED38795.1]
  NCTC10537_02528 (TreA) [VED41133.1]
GH38
  NCTC10537_03029 (MngB) [VED42092.1]
GH63
  NCTC10537_00669 (YgjK) [VED39220.1]
GH65
  NCTC10537_02394 (KojP) [VED40890.1]
GH73
  NCTC10537_02625 (FlgJ) [VED41323.1]
GH77
  NCTC10537_00329 (MalQ) [VED38898.1]
GH102
  NCTC10537_00970 (MltA) [VED39505.1]
GH103
  NCTC10537_01088 (MltB) [VED39620.1]
GH127
  NCTC10537_00147 (Ybl149) [VED38725.1]
GH186
  NCTC10537_02657 (MdoG) [VED41385.1]
  NCTC10537_02303 (MdoD) [VED40768.1]
GHnc
  NCTC10537_00163 (BaX) [VED38741.1]
  NCTC10537_02609 (YceG) [VED41295.1]
GT2
  NCTC10537_00210 (BcsA) [VED38781.1]
  NCTC10537_02680 (PgaC) [VED41429.1]
  NCTC10537_00102 (KfoC) [VED38680.1]
  NCTC10537_01688 (WcaE) [VED40183.1]
  NCTC10537_01684 (WcaA) [VED40179.1]
  NCTC10537_00110 (Hyad_1) [VED38688.1]
  NCTC10537_01488 (YfbF) [VED39992.1]
  NCTC10537_01714 (WbbD) (fragment) [VED40208.1]
  NCTC10537_02656 (ModH) [VED41383.1]
GT4
  NCTC10537_01693 (WcaI) [VED40188.1]
  NCTC10537_01686 (WcaC) [VED40181.1]
  NCTC10537_00093 (RfaG) [VED38671.1]
  NCTC10537_01699 (WcaL) [VED40194.1]
  NCTC10537_01713 (WbbC) [VED40207.1]
GT5
  NCTC10537_00315 (GlgA) [VED38884.1]
GT8
  NCTC10537_00096 (Ybl157) (fragment) [VED38674.1]
  NCTC10537_00099 (Ybl156) (fragment) [VED38677.1]
  NCTC10537_00095 (Rfaj_1) [VED38673.1]
  NCTC10537_00101 (Rfaj_2) [VED38679.1]
GT9
  NCTC10537_00104 (RfaC) [VED38682.1]
  NCTC10537_00092 (WaaQ) [VED38670.1]
  NCTC10537_00105 (RfaF) [VED38683.1]
GT19
  NCTC10537_03568 (LpxB) [VED43359.1]
GT20
  NCTC10537_01793 (OtsA) [VED40277.1]
GT26
  NCTC10537_04426 (RffM) [VED44936.1]
GT28
  NCTC10537_03660 (MurG) [VED43587.1]
GT30
  NCTC10537_00090 (KdtA) [VED38669.1]
GT35
  NCTC10537_00328 (MalP) [VED38897.1]
  NCTC10537_00316 (GlgP) [VED38885.1]
GT51
  NCTC10537_00351 (Mrca_3) (fragment) [VED38920.1]
  NCTC10537_00352 (Mrca_4) (fragment) [VED38921.1]
  NCTC10537_03602 (MrcB) [VED43461.1]
  NCTC10537_00539 (MtgA) [VED39098.1]
  NCTC10537_01245 (PbpC) [VED39757.1]
GT56
  NCTC10537_04428 (RffT) [VED44940.1]
GT83
  NCTC10537_01485 (ArnT) [VED39989.1]
GT107+GT107
  NCTC10537_00805 (KpsC) [VED39350.1]
GT119
  NCTC10537_03128 (MrdB) [VED42274.1]
  NCTC10537_03661 (FtsW) [VED43589.1]
GT120
  NCTC10537_04427 (WecF) [VED44938.1]
GT121
  NCTC10537_00103 (RfaL) [VED38681.1]
GT135
  NCTC10537_01712 (WzY) [VED40206.1]
CE4+GH153
  NCTC10537_02679 (PgaB) [VED41427.1]
CE8
  NCTC10537_02986 (YbhC) [VED42022.1]
CE9
  NCTC10537_00615 (AgaA) [VED39168.1]
  NCTC10537_03087 (NagA) [VED42209.1]
CE11
  NCTC10537_03654 (LpxC) [VED43575.1]
CEnc
  NCTC10537_03864 (YjhS) [VED43923.1]
CBM5+CBM5+CBM5+CBM5+CBM5+GH18
  NCTC10537_00413 (ChiA) [VED38982.1]
CBM34+GH13
  NCTC10537_03384 (MalZ) [VED42898.1]
CBM48+GH13
  NCTC10537_00313 (GlgX) [VED38882.1]
  NCTC10537_00312 (GlgB) [VED38881.1]
CBM50
  NCTC10537_01125 (YgaU) [VED39650.1]
  NCTC10537_01046 (NlpD) [VED39578.1]
  NCTC10537_01832 (LytM) [VED40315.1]
  NCTC10537_00929 (YgeR) [VED39470.1]